Lipid metabolism > lipid trafficking > endoplasmic reticulum-plastid lipid transfer > long-chain acyl-CoA synthetase (LACS9)
Eragrostis curvula, MapMan bin assignment (PLAZA 5.0)

Identifier: 5.8.2.5
Parent bin: Lipid metabolism > lipid trafficking > endoplasmic reticulum-plastid lipid transfer

Genes assigned to this bin (3):
- EJB05_02484
- EJB05_02436
- EJB05_29210
